Pathway: Biosynthesis of vancomycin group antibiotics - Tardiphaga robiniae
KEGG pathway trb01055
Organism: Tardiphaga robiniae (Prokaryotes > Bacteria > Alphaproteobacteria > Tardiphaga)
Projected from a reference pathway through KEGG orthologs, so not all of it need apply to this organism.
Class: Metabolism > Metabolism of terpenoids and polyketides

Reactions:
  dTDP-glucose => dTDP-4-oxo-6-deoxy-D-glucose. dTDP-glucose <=> dTDP-4-oxo-6-deoxy-D-glucose + H2O (R06513, EC 4.2.1.46). Catalysed by dTDP-glucose 4,6-dehydratase: HB776_03165, rfbB (HB776_03585).
  (S)-4-Hydroxymandelate => 4-Hydroxyphenylglyoxylate. (S)-4-Hydroxymandelate + Oxygen <=> 4-Hydroxyphenylglyoxylate + Hydrogen peroxide (R06633, EC 1.1.3.46). Catalysed by 4-hydroxymandelate oxidase: HB776_09700.
